A KEGG organism pathway
Organism: Microbacterium schleiferi (Prokaryotes > Bacteria > Actinomycetota > Microbacterium)
Derived from the reference map by orthology, which does not show that the pathway is active here.

Reactions
  Dolichyl phosphate D-mannose + [Protein]-L-serine <=> Dolichyl phosphate + G13027 (R07620, EC 2.4.1.109). Catalysed by dolichyl-phosphate-mannose-protein mannosyltransferase: IT882_11175.

This pathway is Other types of O-glycan biosynthesis - Microbacterium schleiferi.
KEGG pathway msf00514
Class: Metabolism > Glycan biosynthesis and metabolism
